EMBL GEMs Halomonas cupida DSM 4740: Amino acids and related molecules
Organism: Halomonas cupida DSM 4740
10 reactions and 5 genes.
The model file names no subsystems; reactions are grouped by the subsystem or pathway that their identifiers have in BiGG, VMH, KEGG or MetaCyc, so a group may be only a fragment of its pathway.

reaction | equation | compartment | EC | gene rule | PMID
ACODA_1: Acetylornithine deacetylase | N2-Acetyl-L-ornithine + H2O => Acetate + L Ornithine | cytosol | 3.5.1.14, 3.5.1.16 | WP_073433149.1 | -
OCBT_1: Ornithine carbamoyltransferase | Carbamoyl phosphate + L Ornithine <=> L-Citrulline + H+ + Phosphate | cytosol | 2.1.3.3 | - | -
DHAD3: Dihydroxy acid dehydratase  2 3 dihydroxy 3 methylpentanoate | (R)-2,3-Dihydroxy-3-methylpentanoate => H2O + R 2 Oxo 3 methylpentanoate | cytosol | - | WP_073436138.1 | -
ILEDHr: Isoleucine dehydrogenase | H2O + L-Isoleucine + NAD+ <=> H+ + NADH + Ammonium + R 2 Oxo 3 methylpentanoate | cytosol | 1.4.1.20, 1.4.1.9 | - | -
HSTPTr: Histidinol phosphate transaminase | L-Glutamate + 3-(Imidazol-4-yl)-2-oxopropyl phosphate => 2-Oxoglutarate + H+ + L-Histidinol phosphate | cytosol | 2.6.1.9 | WP_073436919.1 | -
SHSL3: O succinylhomoserine lyase  methanethiol | O-Succinyl-L-homoserine + Methanethiol => H+ + L-Methionine + Succinate | cytosol | 4.2.99.9 | - | -
METSR_R2: L methionine R oxide  H2O2 | Hydrogen peroxide + L-Methionine => H2O + L methionine R oxide | cytosol | - | WP_073435499.1 | -
METSR_R1: L methionine R oxide reductase  trdrd | Reduced thioredoxin + L methionine R oxide => H2O + L-Methionine + Oxidized thioredoxin | cytosol | - | WP_073435499.1 | -
METSR_S2: L methionine S oxide reductase  H2O2 | Hydrogen peroxide + L-Methionine => H2O + L Methionine S oxide | cytosol | - | WP_084541629.1 | -
METSR_S1: L methionine S oxide reductase  trdrd | Reduced thioredoxin + L Methionine S oxide => H2O + L-Methionine + Oxidized thioredoxin | cytosol | 1.8.4.13, 1.8.4.14 | WP_084541629.1 | -